Benzoate degradation - Rahnella sikkimica
KEGG pathway rox00362
Organism: Rahnella sikkimica (Prokaryotes > Bacteria > Enterobacteria > Rahnella)
Projected from a reference pathway through KEGG orthologs, so not all of it need apply to this organism.
Class: Metabolism > Xenobiotics biodegradation and metabolism

## Reactions
  2-Hydroxymuconate <=> gamma-Oxalocrotonate (R03966, EC 5.3.2.6). Catalysed by 4-oxalocrotonate tautomerase: BV494_22400.
  3-Oxoadipyl-CoA => Succinyl-CoA + Acetyl-CoA. Succinyl-CoA + Acetyl-CoA <=> CoA + 3-Oxoadipyl-CoA (R00829, EC 2.3.1.16). Catalysed by acetyl-CoA acyltransferase: BV494_01330, BV494_18230.
  2-Carboxy-2,5-dihydro-5-oxofuran-2-acetate <=> 2-Oxo-2,3-dihydrofuran-5-acetate. 2-Carboxy-2,5-dihydro-5-oxofuran-2-acetate <=> 2-Oxo-2,3-dihydrofuran-5-acetate + CO2 (R03470, EC 4.1.1.44). Catalysed by 4-carboxymuconolactone decarboxylase: BV494_01135, BV494_22545, BV494_24795.
  Parapyruvate => Pyruvate. Parapyruvate <=> 2 Pyruvate (R00008, EC 4.1.3.17). Catalysed by 4-hydroxy-4-methyl-2-oxoglutarate aldolase: BV494_03505.
  3-Hydroxypimeloyl-CoA => 3-Oxopimeloyl-CoA. 3-Hydroxypimeloyl-CoA + NAD+ <=> 3-Oxopimeloyl-CoA + NADH + H+ (R05305, EC 1.1.1.35). Catalysed by 3-hydroxyacyl-CoA dehydrogenase / enoyl-CoA hydratase / 3-hydroxybutyryl-CoA epimerase: BV494_01335; 3-hydroxyacyl-CoA dehydrogenase / enoyl-CoA hydratase / 3-hydroxybutyryl-CoA epimerase / enoyl-CoA isomerase: BV494_18235.
  3-Oxopimeloyl-CoA => Glutaryl-CoA. 3-Oxopimeloyl-CoA + CoA <=> Glutaryl-CoA + Acetyl-CoA (R05586, EC 2.3.1.16). Catalysed by acetyl-CoA acyltransferase: BV494_01330, BV494_18230.
  Crotonoyl-CoA => (S)-3-Hydroxybutanoyl-CoA. (S)-3-Hydroxybutanoyl-CoA <=> Crotonoyl-CoA + H2O (R03026, EC 4.2.1.17). Catalysed by 3-hydroxyacyl-CoA dehydrogenase / enoyl-CoA hydratase / 3-hydroxybutyryl-CoA epimerase: BV494_01335; 3-hydroxyacyl-CoA dehydrogenase / enoyl-CoA hydratase / 3-hydroxybutyryl-CoA epimerase / enoyl-CoA isomerase: BV494_18235.
  Acetoacetyl-CoA => Acetyl-CoA. 2 Acetyl-CoA <=> CoA + Acetoacetyl-CoA (R00238, EC 2.3.1.16). Catalysed by acetyl-CoA acyltransferase: BV494_01330, BV494_18230.
  (1E)-4-Oxobut-1-ene-1,2,4-tricarboxylate => 4-Carboxy-4-hydroxy-2-oxoadipate. 4-Carboxy-4-hydroxy-2-oxoadipate <=> (1E)-4-Oxobut-1-ene-1,2,4-tricarboxylate + H2O (R04478, EC 4.2.1.83). Catalysed by 4-oxalomesaconate hydratase: BV494_03510.
  4-Carboxy-4-hydroxy-2-oxoadipate <=> Oxaloacetate + Pyruvate (R00350, EC 4.1.3.17). Catalysed by 4-hydroxy-4-methyl-2-oxoglutarate aldolase: BV494_03505.
  (1E)-4-Oxobut-1-ene-1,2,4-tricarboxylate <=> (1E,3E)-4-Hydroxybuta-1,3-diene-1,2,4-tricarboxylate (R07839, EC 5.3.2.8). Catalysed by 4-oxalomesaconate tautomerase: BV494_03500.
